4-aminobutanoate degradation in Castor canadensis

Class: Amino-acid degradation. Proteins placed by automatic annotation (unreviewed entries).

Other members. Genes: Aldh5a1 (A0A8B7USN6)
